4-hydroxybenzoate biosynthesis I (eukaryotes)

Organism: Zea mays Ms71
Source: MaizeGDB_E2P2_Ms71 E2P2 pathway table (computationally predicted pathway/genome database)

Identifier: PWY-5754
Synonyms: p-hydroxybenzoate biosynthesis I (eukaryotes)
Pathway class: 4-Hydroxybenzoate Biosynthesis
Linked pathways: 4-hydroxybenzoate -> ubiquinol-6 biosynthesis from 4-hydroxybenzoate (eukaryotic); chorismate -> chorismate biosynthesis I
Evidence in the reference record: computational

Reactions in order:
1. L-tyrosine + 2-oxoglutarate <=> 3-(4-hydroxyphenyl)pyruvate + L-glutamate (EC 2.6.1.1, 2.6.1.57, 2.6.1.5, 2.6.1.27; TYROSINE-AMINOTRANSFERASE-RXN)
   enzyme: aspartate transaminase, encoded by Zm00035ab125900, Zm00035ab126490, Zm00035ab141910, Zm00035ab153720, Zm00035ab292730, Zm00035ab294350, Zm00035ab349800, Zm00035ab350110
2. 3-(4-hydroxyphenyl)pyruvate + NADH + H+ => (R+)-3-(4-hydroxyphenyl)lactate + NAD+ (EC 1.1.1.110; HYDROXYPHENYLPYRUVATE-REDUCTASE-RXN)
   no enzyme is linked to this step in the database
3. (E)-4-coumaroyl-CoA + (R+)-3-(4-hydroxyphenyl)lactate <=> 4-coumarate + (R)-3-(4-hydroxyphenyl)lactoyl-CoA (EC 2.8.3.17; RXN-19897)
   no enzyme is linked to this step in the database
4. 4-coumarate + H2O => 4-hydroxybenzaldehyde + acetate (EC 3.7.1; RXN-8871)
   no enzyme is linked to this step in the database
5. 4-hydroxybenzaldehyde + NAD+ + H2O => 4-hydroxybenzoate + NADH + 2 H+ (EC 1.2.1.64; HYDROXYBENZALDEHYDE-OXIDATION-NAD-RXN)
   no enzyme is linked to this step in the database

Genes (8): Zm00035ab125900, Zm00035ab126490, Zm00035ab141910, Zm00035ab153720, Zm00035ab292730, Zm00035ab294350, Zm00035ab349800, Zm00035ab350110
